LPS core biosynthesis in Christiangramia gaetbulicola

Class: Bacterial outer membrane biogenesis. Proteins placed by automatic annotation (unreviewed entries).

Member: lipid IVA 3-deoxy-D-manno-octulosonic acid transferase (EC 2.4.99.12). Genes: C8P64_0318 (A0A2T6AKJ5)
  lipid IVA (E. coli) + CMP-3-deoxy-beta-D-manno-octulosonate = alpha-Kdo-(2->6)-lipid IVA (E. coli) + CMP + H(+) [RHEA:28066]
